One subsystem of KBase model GCF_000196235.1, a genome-scale metabolic model of Arthrobacter sp. FB24: 32 reactions and 69 genes.
The model file names no subsystems; reactions are grouped by the subsystem or pathway that their identifiers have in BiGG, VMH, KEGG or MetaCyc, so a group may be only a fragment of its pathway.

1. D-glucosamine transport via PEP:Pyr PTS
   Phosphoenolpyruvate [cytosol] + GLUM [extracellular space] <-> Pyruvate [cytosol] + D-Glucosamine phosphate [cytosol]
   Genes: ARTH_RS20330

2. D-fructose transport via PEP:Pyr PTS
   Phosphoenolpyruvate [cytosol] + D-Fructose [extracellular space] <-> Pyruvate [cytosol] + D-fructose-1-phosphate [cytosol]
   Genes: ARTH_RS20330 and ARTH_RS01530

3. mannitol transport via PEP:Pyr PTS
   Phosphoenolpyruvate [cytosol] + D-Mannitol [extracellular space] <-> Pyruvate [cytosol] + D-mannitol-1-phosphate [cytosol]
   Genes: ARTH_RS20330 and ARTH_RS20320

4. maltose transport via PEP:Pyr PTS
   Phosphoenolpyruvate [cytosol] + Maltose [extracellular space] <-> Pyruvate [cytosol] + maltose-6-phosphate [cytosol]
   Genes: ARTH_RS20330

5. sucrose transport via PEP:Pyr PTS
   Phosphoenolpyruvate [cytosol] + Sucrose [extracellular space] <-> Pyruvate [cytosol] + 6-Phosphosucrose [cytosol]
   Genes: ARTH_RS20330

6. Galactitol transport via PEP:Pyr PTS
   Phosphoenolpyruvate [cytosol] + Dulcose [extracellular space] <-> Pyruvate [cytosol] + Galactitol 1-phosphate [cytosol]
   Genes: ARTH_RS20330

7. N-Acetyl-D-glucosamine transport via PEP:Pyr PTS
   Phosphoenolpyruvate [cytosol] + N-Acetyl-D-glucosamine [extracellular space] <-> Pyruvate [cytosol] + N-Acetyl-D-glucosamine 6-phosphate [cytosol]
   Genes: ARTH_RS20330 and ARTH_RS17815

8. arbutin transport via PEP:Pyr PTS
   Phosphoenolpyruvate [cytosol] + Ursin [extracellular space] <-> Pyruvate [cytosol] + Arbutin-6P [cytosol]
   Genes: ARTH_RS09575 and ARTH_RS20330

9. D-sorbitol transport via PEP:Pyr PTS
   Phosphoenolpyruvate [cytosol] + Sorbitol [extracellular space] <-> Pyruvate [cytosol] + Sorbitol 6-phosphate [cytosol]
   Genes: ARTH_RS20330

10. D-mannose transport via PEP:Pyr PTS
   Phosphoenolpyruvate [cytosol] + D-Mannose [extracellular space] <-> Pyruvate [cytosol] + D-mannose-6-phosphate [cytosol]
   Genes: ARTH_RS20330

11. D-glucose transport via PEP:Pyr PTS
   D-Glucose [extracellular space] + Phosphoenolpyruvate [cytosol] <-> Pyruvate [cytosol] + D-glucose-6-phosphate [cytosol]
   Genes: ARTH_RS20330

12. trehalose transport via PEP:Pyr PTS
   Phosphoenolpyruvate [cytosol] + TRHL [extracellular space] <-> Pyruvate [cytosol] + Trehalose 6-phosphate [cytosol]
   Genes: ARTH_RS20330

13. ATP phosphohydrolase (glycerol-3-phosphate-importing), EC 3.6.3.20, 7.6.2.j
   H2O [cytosol] + ATP [cytosol] + Glycerol-3-phosphate [extracellular space] -> ADP [cytosol] + Phosphate [cytosol] + H+ [cytosol] + Glycerol-3-phosphate [cytosol]
   Genes: ARTH_RS03850 or (ARTH_RS14975 and ARTH_RS23200 and ARTH_RS23210 and ARTH_RS23145 and ARTH_RS06225 and ARTH_RS23195 and ARTH_RS21030 and ARTH_RS16180 and ARTH_RS16145 and ARTH_RS23185 and ARTH_RS23190) or ARTH_RS14965

14. Na+/glutamate symport
   L-Glutamate [extracellular space] + Na+ [extracellular space] <-> L-Glutamate [cytosol] + Na+ [cytosol]
   Genes: ARTH_RS06480

15. nonpolar-amino-acid-transporting ATPase, EC 3.6.3.22
   H2O [cytosol] + ATP [cytosol] + L-Leucine [extracellular space] -> ADP [cytosol] + Phosphate [cytosol] + H+ [cytosol] + L-Leucine [cytosol]
   Genes: ARTH_RS05860 or (ARTH_RS05855 and ARTH_RS04000) or ARTH_RS05870 or ARTH_RS05865 or ARTH_RS05875

16. arginine/ornithine antiporter
   L-Arginine [extracellular space] + Ornithine [cytosol] <-> L-Arginine [cytosol] + Ornithine [extracellular space]
   Genes: ARTH_RS00640

17. nonpolar-amino-acid-transporting ATPase, EC 3.6.3.22
   H2O [cytosol] + ATP [cytosol] + L-Methionine [extracellular space] -> ADP [cytosol] + Phosphate [cytosol] + L-Methionine [cytosol] + H+ [cytosol]
   Genes: ARTH_RS14025 and ARTH_RS14030

18. ATP phosphohydrolase (polar-amino-acid-importing), EC 3.6.3.21
   H2O [cytosol] + ATP [cytosol] + L-Histidine [extracellular space] -> ADP [cytosol] + Phosphate [cytosol] + H+ [cytosol] + L-Histidine [cytosol]
   Genes: ARTH_RS10030

19. spermidine transport via ABC system, EC 3.6.3.31
   H2O [cytosol] + ATP [cytosol] + Spermidine [extracellular space] -> ADP [cytosol] + Phosphate [cytosol] + H+ [cytosol] + Spermidine [cytosol]
   Genes: ARTH_RS20505

20. D-methionine transport via ABC system, EC 7.4.2.j
   H2O [cytosol] + ATP [cytosol] + D-Methionine [extracellular space] -> ADP [cytosol] + Phosphate [cytosol] + H+ [cytosol] + D-Methionine [cytosol]
   Genes: ARTH_RS14025 and ARTH_RS14030

21. putrescine transport via ABC system, EC 3.6.3.31
   H2O [cytosol] + ATP [cytosol] + Putrescine [extracellular space] -> ADP [cytosol] + Phosphate [cytosol] + H+ [cytosol] + Putrescine [cytosol]
   Genes: ARTH_RS20505

22. L-arabinose transport via ABC system
   H2O [cytosol] + ATP [cytosol] + L-Arabinose [extracellular space] -> ADP [cytosol] + Phosphate [cytosol] + H+ [cytosol] + L-Arabinose [cytosol]
   Genes: (ARTH_RS15440 and ARTH_RS15445 and ARTH_RS09845 and ARTH_RS15435) or ARTH_RS05600 or ARTH_RS05595

23. ATP phosphohydrolase (disaccharide-importing), EC 3.6.3.18
   H2O [cytosol] + ATP [cytosol] + Amylotriose [extracellular space] -> ADP [cytosol] + Phosphate [cytosol] + H+ [cytosol] + Amylotriose [cytosol]
   Genes: ARTH_RS02945 and ARTH_RS03820 and ARTH_RS00265 and ARTH_RS18675 and ARTH_RS02540 and ARTH_RS02130 and ARTH_RS02125 and ARTH_RS03830 and ARTH_RS18670 and ARTH_RS18680 and ARTH_RS03825 and ARTH_RS00275 and ARTH_RS02135

24. Maltose-ABC transport, EC 3.6.3.18, 3.6.3.19, 3.A.1.1.-
   H2O [cytosol] + ATP [cytosol] + Maltose [extracellular space] -> ADP [cytosol] + Phosphate [cytosol] + H+ [cytosol] + Maltose [cytosol]
   Genes: (ARTH_RS15440 and ARTH_RS15435 and ARTH_RS09845 and ARTH_RS15445) or (ARTH_RS16860 and ARTH_RS16865 and ARTH_RS04010 and ARTH_RS16835 and ARTH_RS16840 and ARTH_RS05710) or (ARTH_RS02945 and ARTH_RS18675 and ARTH_RS03820 and ARTH_RS00265 and ARTH_RS02540 and ARTH_RS02130 and ARTH_RS02125 and ARTH_RS03830 and ARTH_RS18670 and ARTH_RS18680 and ARTH_RS03825 and ARTH_RS00275 and ARTH_RS02135)

25. Glycine betaine transport via ABC system, EC 3.A.1.12.-
   H2O [cytosol] + ATP [cytosol] + BET [extracellular space] -> ADP [cytosol] + Phosphate [cytosol] + H+ [cytosol] + BET [cytosol]
   Genes: ARTH_RS14430 or ARTH_RS14415 or ARTH_RS14420

26. nonpolar-amino-acid-transporting ATPase, EC 3.6.3.22
   H2O [cytosol] + ATP [cytosol] + L-Proline [extracellular space] -> ADP [cytosol] + Phosphate [cytosol] + H+ [cytosol] + L-Proline [cytosol]
   Genes: ARTH_RS14430 or ARTH_RS14415

27. monosaccharide-transporting ATPase, EC 3.6.3.17
   H2O [cytosol] + ATP [cytosol] + D-Ribose [extracellular space] -> ADP [cytosol] + Phosphate [cytosol] + H+ [cytosol] + D-Ribose [cytosol]
   Genes: ARTH_RS09200 and ARTH_RS05775 and ARTH_RS09275 and ARTH_RS18465 and ARTH_RS09195 and ARTH_RS09690 and ARTH_RS09710 and ARTH_RS09270 and ARTH_RS18470

28. maltohexaose transport via ABC system
   H2O [cytosol] + ATP [cytosol] + Maltohexaose [extracellular space] -> ADP [cytosol] + Phosphate [cytosol] + H+ [cytosol] + Maltohexaose [cytosol]
   Genes: (ARTH_RS03825 and ARTH_RS02945 and ARTH_RS02130 and ARTH_RS18675) or (ARTH_RS02540 and ARTH_RS03830 and ARTH_RS18670 and ARTH_RS00275 and ARTH_RS02135) or (ARTH_RS18680 and ARTH_RS03820 and ARTH_RS02125 and ARTH_RS00265)

29. nonpolar-amino-acid-transporting ATPase, EC 3.6.3.22
   H2O [cytosol] + ATP [cytosol] + L-Isoleucine [extracellular space] -> ADP [cytosol] + Phosphate [cytosol] + H+ [cytosol] + L-Isoleucine [cytosol]
   Genes: ARTH_RS05860 or (ARTH_RS05855 and ARTH_RS04000) or ARTH_RS05870 or ARTH_RS05865 or ARTH_RS05875

30. nonpolar-amino-acid-transporting ATPase, EC 3.6.3.22
   H2O [cytosol] + ATP [cytosol] + L-Valine [extracellular space] -> ADP [cytosol] + Phosphate [cytosol] + H+ [cytosol] + L-Valine [cytosol]
   Genes: ARTH_RS05860 or (ARTH_RS05855 and ARTH_RS04000) or ARTH_RS05870 or ARTH_RS05865 or ARTH_RS05875

31. thiamine transport via ABC system, EC 7.6.2.p
   H2O [cytosol] + ATP [cytosol] + Thiamin [extracellular space] -> ADP [cytosol] + Phosphate [cytosol] + H+ [cytosol] + Thiamin [cytosol]
   Genes: ARTH_RS19570 and ARTH_RS19575

32. D-Glucose-ABC transport, EC 7.5.2.-
   H2O [cytosol] + ATP [cytosol] + D-Glucose [extracellular space] -> ADP [cytosol] + Phosphate [cytosol] + D-Glucose [cytosol] + H+ [cytosol]
   Genes: ARTH_RS15440 and ARTH_RS15435 and ARTH_RS09845 and ARTH_RS15445

Genes: ARTH_RS20330, ARTH_RS01530, ARTH_RS03850, ARTH_RS14975, ARTH_RS23200, ARTH_RS23210, ARTH_RS23145, ARTH_RS06225, ARTH_RS23195, ARTH_RS21030, ARTH_RS16180, ARTH_RS16145, ARTH_RS23185, ARTH_RS23190, ARTH_RS14965, ARTH_RS06480, ARTH_RS05860, ARTH_RS05855, ARTH_RS04000, ARTH_RS05870, ARTH_RS05865, ARTH_RS05875, ARTH_RS20320, ARTH_RS00640, ARTH_RS14025, ARTH_RS14030, ARTH_RS10030, ARTH_RS20505, ARTH_RS17815, ARTH_RS09575, ARTH_RS15440, ARTH_RS15445, ARTH_RS09845, ARTH_RS15435, ARTH_RS05600, ARTH_RS05595, ARTH_RS02945, ARTH_RS03820, ARTH_RS00265, ARTH_RS18675, ARTH_RS02540, ARTH_RS02130, ARTH_RS02125, ARTH_RS03830, ARTH_RS18670, ARTH_RS18680, ARTH_RS03825, ARTH_RS00275, ARTH_RS02135, ARTH_RS16860, ARTH_RS16865, ARTH_RS04010, ARTH_RS16835, ARTH_RS16840, ARTH_RS05710, ARTH_RS14430, ARTH_RS14415, ARTH_RS14420, ARTH_RS09200, ARTH_RS05775, ARTH_RS09275, ARTH_RS18465, ARTH_RS09195, ARTH_RS09690, ARTH_RS09710, ARTH_RS09270, ARTH_RS18470, ARTH_RS19570, ARTH_RS19575

Subsystem: Transport, Inner Membrane